Butanoate metabolism in Fusobacterium hwasookii ChDC F206
Subsystem of 1307443.5 (emmamglass/PATHGENN), a genome-scale metabolic model of Fusobacterium hwasookii ChDC F206. It holds 5 reactions and 7 genes.
The model file names no subsystems; reactions are grouped by the subsystem or pathway that their identifiers have in BiGG, VMH, KEGG or MetaCyc, so a group may be only a fragment of its pathway.
Gene identifiers with a prefix, such as cno:NT01CX_0488, appear to be sequence matches in KEGG and can belong to other species.

1. butanal dehydrogenase (rxn34627_c), EC 1.2.1.10, 1.2.1.57, 1.2.1.87
   Butanal + NAD + CoA <-> NADH + H+ + Butyryl-CoA  (cytosol)
   Genes: cno:NT01CX_0488

2. Butanoyl-Coa:Phosphate Butanoyltransferase (rxn00871_c), EC 2.3.1.19
   Butyryl-CoA + Phosphate <-> Butanoylphosphate + CoA  (cytosol)
   Genes: ddf:DEFDS_1240

3. Butanoyl-CoA:acetate CoA-transferase (rxn00875_c), EC 2.8.3.8
   Acetate + Butyryl-CoA <-> Butyrate + Acetyl-CoA  (cytosol)
   Genes: fhw:RN87_00350 or fhw:RN87_00345

4. RXN-8889 (rxn25216_c), EC 2.8.3.-
   4-Hydroxybutanoate + Acetyl-CoA <-> 4-Hydroxybutyryl-CoA + Acetate  (cytosol)
   Genes: fhw:RN87_09100

5. (E)-Glutaconate CoA-transferase (rxn15439_c), EC 2.8.3.12
   (S)-2-Hydroxyglutarate + Acetyl-CoA <-> 2-Hydroxyglutaryl-CoA + Acetate  (cytosol)
   Genes: fhw:RN87_11205 or fhw:RN87_11200

Genes: ddf:DEFDS_1240, cno:NT01CX_0488, fhw:RN87_09100, fhw:RN87_00350, fhw:RN87_00345, fhw:RN87_11205, fhw:RN87_11200